AGORA2 Prevotella micans F0438: Exchange/demand reaction
Organism: Prevotella micans F0438
104 reactions and 103 genes.
Reactions are grouped by the subsystem they have in other AGORA2 strains.

1. Demand for ATP, Cytosolic
   ATP + H2O -> ADP + H+ + phosphate  (cytoplasm)

2. DNA replication
   -> DNA replication  (cytoplasm)
   Genes: HMPREF9140_RS09575 and HMPREF9140_RS03150 and HMPREF9140_RS08425 and HMPREF9140_RS01575 and HMPREF9140_RS04035 and HMPREF9140_RS05190 and (HMPREF9140_RS03180 or HMPREF9140_RS06050) and unknown genes and HMPREF9140_RS04325 and unknown genes and HMPREF9140_RS06285 and HMPREF9140_RS06560 and HMPREF9140_RS06065 and unknown gene and HMPREF9140_RS07705 and HMPREF9140_RS06205 and HMPREF9140_RS07640 and unknown gene and HMPREF9140_RS04250 and unknown gene and HMPREF9140_RS00235

3. Protein biosynthesis
   -> Protein biosynthesis  (cytoplasm)
   Genes: HMPREF9140_RS07775 and HMPREF9140_RS07370 and HMPREF9140_RS00340 and HMPREF9140_RS08535 and HMPREF9140_RS04185 and HMPREF9140_RS08530 and HMPREF9140_RS08580 and HMPREF9140_RS09300 and HMPREF9140_RS08715 and HMPREF9140_RS08565 and HMPREF9140_RS01515 and HMPREF9140_RS04290 and HMPREF9140_RS08555 and HMPREF9140_RS05185 and HMPREF9140_RS09295 and HMPREF9140_RS01510 and HMPREF9140_RS05180 and HMPREF9140_RS08600 and HMPREF9140_RS08495 and unknown gene and HMPREF9140_RS00170 and HMPREF9140_RS07040 and HMPREF9140_RS07365 and HMPREF9140_RS00890 and HMPREF9140_RS08515 and HMPREF9140_RS08520 and HMPREF9140_RS07430 and HMPREF9140_RS07375 and HMPREF9140_RS08345 and HMPREF9140_RS06180 and HMPREF9140_RS08505 and HMPREF9140_RS05135 and HMPREF9140_RS00360 and HMPREF9140_RS08490 and HMPREF9140_RS07770 and HMPREF9140_RS08595 and HMPREF9140_RS08550 and unknown gene and HMPREF9140_RS03070 and HMPREF9140_RS08560 and HMPREF9140_RS07735 and HMPREF9140_RS09270 and HMPREF9140_RS10345 and HMPREF9140_RS00175 and HMPREF9140_RS08545 and HMPREF9140_RS08510 and HMPREF9140_RS08500 and HMPREF9140_RS02325 and HMPREF9140_RS08540 and HMPREF9140_RS08525 and HMPREF9140_RS08465 and HMPREF9140_RS07205 and HMPREF9140_RS08585 and HMPREF9140_RS03525 and unknown genes and HMPREF9140_RS05175 and HMPREF9140_RS07165 and HMPREF9140_RS08485 and HMPREF9140_RS07685 and HMPREF9140_RS06510 and HMPREF9140_RS00165 and unknown gene and (HMPREF9140_RS01390 or HMPREF9140_RS01380 or HMPREF9140_RS01370 or HMPREF9140_RS01395 or HMPREF9140_RS08320 or HMPREF9140_RS01400) and HMPREF9140_RS08470 and HMPREF9140_RS08450 and HMPREF9140_RS10100 and HMPREF9140_RS05485 and HMPREF9140_RS04655 and HMPREF9140_RS07645 and HMPREF9140_RS07155 and HMPREF9140_RS08570 and unknown gene and HMPREF9140_RS10360 and HMPREF9140_RS09250 and HMPREF9140_RS08575 and HMPREF9140_RS08460

4. RNA transcription
   -> RNA transcription  (cytoplasm)
   Genes: HMPREF9140_RS04855 and (HMPREF9140_RS06875 or HMPREF9140_RS02530 or HMPREF9140_RS00465) and unknown genes and HMPREF9140_RS07355 and HMPREF9140_RS09800 and HMPREF9140_RS08355 and unknown gene and HMPREF9140_RS07210 and HMPREF9140_RS04930 and unknown gene and HMPREF9140_RS08455 and unknown gene

Boundary reactions, cytoplasm, leaves the system: 2-(Hydroxymethyl)phenol; 5-deoxyribose; L-homocysteine.

Boundary reactions, cytoplasm, both ways: 4,5-dihydroxy-2,3-pentanedione; Produced biomass; Peptidoglycan polymer (n-1 subunits).

Boundary reactions, extracellular, both ways: 1,2-Diacyl-sn-glycerol (dioctadecanoyl, n-C18:0); meso-2,6-Diaminoheptanedioate; Acetate; Adenosine; Adenosylcobalamin; L-alanine; L-arginine; L-asparagine; Brivudine; (E)-5-(2-Bromovinyl)Uracil; calcium(2+); Cob(I)alamin; Cob(II)alamin; Cadmium; cellobiose; L-cysteinylglycine; Citrate; Chloride; Carbon dioxide; Co2+; chromate; Cu2+; Cytidine; 2-deoxyadenosine; Deoxycytidine; Gemcitabine; 2,2-Difluorodeoxyuridine; Deoxyguanosine; Deoxyinosine; Deoxyuridine; Fe2+; Fe3+; Folate; Formate; D-Fructose; Fumarate; D-Galactose; D-glucose; Guanosine; Oxidized glutathione; proton; Water; Hg2+; L-histidine; Hypoxanthine; L-isoleucine; Indole; Inosine; Isobutyrate, 2-Methylpropanoate; Isocaproate; Isovalerate, 3-Methylbutanoate; potassium; Lactulose; Lactose; L-leucine; L-lysine; Maltose; D-Mannose; mannotriose (beta-1,4); Melibiose; L-methionine; magnesium; Mn2+; Menaquinone 7; Sodium; Ammonium; O2; Lead; L-phenylalanine; Protoheme; hydrogenphosphate; (R)-Pantothenate; L-proline; Putrescine; Raffinose; Riboflavin; Salicin; L-serine; Siroheme; sulfate; Spermidine; Sorivudine; Succinate; Sucrose; Thiamin; L-threonine; Thymidine; L-tryptophan; L-tyrosine; uracil; Uridine; L-valine; Xanthine; Zinc.